One subsystem of 187982.4 (emmamglass/ProbioticsAndWomensHealth), a genome-scale metabolic model of Amycolatopsis palatopharyngis: 9 reactions and 30 genes.
The model file names no subsystems; reactions are grouped by the subsystem or pathway that their identifiers have in BiGG, VMH, KEGG or MetaCyc, so a group may be only a fragment of its pathway.
Identifiers like art:Arth_0580 are KEGG genes, often of other species, which seem to stand in for this genome's matching genes.

1. Hexokinase, EC 2.7.1.1, 2.7.1.2
   D-Glucose + ATP <=> D-glucose-6-phosphate + ADP + H+  (cytosol)
   Genes: art:Arth_0580 or nda:Ndas_2360 or kit:CFP65_5839 or thep:DYI95_002285 or lch:Lcho_3330 or amyy:YIM_14120 or amd:AMED_7041 or dug:HH213_05175 or dku:Desku_3303 or plab:C6361_13575

2. Dttp:Alpha-D-Glucose-1-Phosphate Thymidylyltransferase, EC 2.7.7.24
   TTP + Glucose-1-phosphate <=> PPi + dTDPglucose  (cytosol)
   Genes: xyl:ET495_09035 or aab:A4R43_33390

3. Dtdp-Glucose 4,6-Dehydratase, EC 4.2.1.46
   dTDPglucose => H2O + dTDP-4-oxo-6-deoxy-D-glucose  (cytosol)
   Genes: hma:rrnAC2178 or sacc:EYD13_03410

4. dTDP-4-dehydro-6-deoxy-D-glucose 3,5-epimerase, EC 5.1.3.13
   dTDP-4-oxo-6-deoxy-D-glucose <=> dTDP-4-oxo-L-rhamnose  (cytosol)
   Genes: sbh:SBI_09561

5. Dtdp-4-Dehydrorhamnose Reductase, EC 1.1.1.133
   NADPH + H+ + dTDP-4-oxo-L-rhamnose <=> dTDP-rhamnose + NADP  (cytosol)
   Genes: aab:A4R43_35420

6. 1D-myo-inositol-3-phosphate lyase (isomerizing), EC 5.5.1.4
   6-O-phosphonato-alpha-D-glucopyranose => Inositol 3-phosphate  (cytosol)
   Genes: svi:Svir_11090 or amyy:YIM_47850

7. Myo-Inositol-1(Or 4)-Monophosphatase, EC 3.1.3.25
   Inositol 3-phosphate + H2O => Phosphate + L-Inositol  (cytosol)
   Genes: amyc:CU254_01305 or aab:A4R43_24590 or aab:A4R43_14075

8. myo-Inositol:NAD+ 2-oxidoreductase, EC 1.1.1.18
   L-Inositol + NAD <=> 2-Inosose + NADH + H+  (cytosol)
   Genes: psuu:Psuf_059980 or abac:LuPra_02141 or aab:A4R43_19205 or spav:Spa2297_28500 or mvd:AWU67_10150 or muh:HYN43_022425

9. ATP:streptomycin 6-phosphotransferase, EC 2.7.1.72
   Streptomycin + ATP <=> Streptomycin 6-phosphate + ADP + H+  (cytosol)
   Genes: sesp:BN6_75700 or strm:M444_29765 or aori:SD37_19985

Subsystem: Streptomycin biosynthesis